Pyridoxal phosphate biosynthesis in Flexistipes sinusarabici DSM 4947

Genome GCF_000218625.1 (Deferribacterota); 4 of 8 orthologous groups present.

- PdxB, 4-phosphoerythronate dehydrogenase (COG1052; EC 1.1.1.290): FLEXSI_RS09425 (WP_013886962.1, 324 aa)
  4-phospho-D-erythronate + NAD(+) = (R)-3-hydroxy-2-oxo-4-phosphooxybutanoate + NADH + H(+)
- dxs, Deoxyxylulose-5-phosphate synthase (COG1154; EC 2.2.1.7): FLEXSI_RS06465 (WP_013886412.1, 621 aa)
  D-glyceraldehyde 3-phosphate + pyruvate + H(+) = 1-deoxy-D-xylulose 5-phosphate + CO2
- pdxA, 4-hydroxy-L-threonine phosphate dehydrogenase PdxA (COG1995; EC 1.1.1.262): FLEXSI_RS08250 (WP_013886751.1, 318 aa)
  4-(phosphooxy)-L-threonine + NAD(+) = 3-amino-2-oxopropyl phosphate + CO2 + NADH
- pdxJ, Pyridoxine 5'-phosphate synthase PdxJ (COG0854; EC 2.6.99.2): FLEXSI_RS04915 (WP_013886123.1, 239 aa)
  3-amino-2-oxopropyl phosphate + 1-deoxy-D-xylulose 5-phosphate = pyridoxine 5'-phosphate + phosphate + 2 H2O + H(+)
Not found in this genome: pdxK (COG2240), pdxH (COG0259), SNZ1 (COG0214), SNZ2 (COG0311)
